C4 acid pathway in Nicotiana tabacum

Class: Photosynthesis. Proteins placed by automatic annotation (unreviewed entries).

Member: glycine transaminase (EC 2.6.1.4); alanine--glyoxylate transaminase (EC 2.6.1.44). Genes: LOC107797758 (A0A1S4AIB3), LOC107803058 (A0A1S4AZM4), LOC107829867 (A0A1S4DHH6)
  glycine + 2-oxoglutarate = glyoxylate + L-glutamate [RHEA:14089]
  glyoxylate + L-alanine = glycine + pyruvate [RHEA:24248]
Member: alanine--glyoxylate transaminase (EC 2.6.1.44); glycine transaminase (EC 2.6.1.4). Genes: LOC107806358 (A0A1S4BAT9)
  glyoxylate + L-alanine = glycine + pyruvate [RHEA:24248]
  glycine + 2-oxoglutarate = glyoxylate + L-glutamate [RHEA:14089]
Other members. Genes: LOC107788950 (A0A1S3ZP91), LOC107795521 (A0A1S4AAP9), LOC107800103 (A0A1S4AQ94), LOC107821527 (A0A1S4CQD2)
